Organism: Pararcticibacter amylolyticus. Proteins placed by automatic annotation (unreviewed entries).

Sub-pathway: (S)-lactate from pyruvate
Step 1 of 1: L-lactate dehydrogenase (EC 1.1.1.27). Genes: ldh (DDR33_10685, A0A2U2PGH4)
  (S)-lactate + NAD(+) = pyruvate + NADH + H(+) [RHEA:23444]

Pathway: pyruvate fermentation to lactate (fermentation) in Pararcticibacter amylolyticus.
